# Lipoic acid metabolism - Lysobacter capsici
KEGG pathway lcp00785
Organism: Lysobacter capsici (Prokaryotes > Bacteria > other Gammaproteobacteria > Lysobacter)
Genes are placed on KEGG's reference pathway by orthology. The organism may not use every step.
Class: Metabolism > Metabolism of cofactors and vitamins

Pyruvate oxidation, pyruvate => acetyl-CoA (module M00307, complete in this genome):
1) Pyruvate + Thiamin diphosphate => 2-(alpha-Hydroxyethyl)thiamine diphosphate. Pyruvate + Thiamin diphosphate <=> 2-(alpha-Hydroxyethyl)thiamine diphosphate + CO2 (R00014, EC 1.2.4.1). Catalysed by pyruvate dehydrogenase E1 component: aceE (LC55x_0610).
2) 2-(alpha-Hydroxyethyl)thiamine diphosphate + Enzyme N6-(lipoyl)lysine <=> [Dihydrolipoyllysine-residue acetyltransferase] S-acetyldihydrolipoyllysine + Thiamin diphosphate (R03270, EC 1.2.4.1). Catalysed by pyruvate dehydrogenase E1 component: aceE.
3) [Dihydrolipoyllysine-residue acetyltransferase] S-acetyldihydrolipoyllysine => Acetyl-CoA + Enzyme N6-(dihydrolipoyl)lysine. Acetyl-CoA + Enzyme N6-(dihydrolipoyl)lysine <=> CoA + [Dihydrolipoyllysine-residue acetyltransferase] S-acetyldihydrolipoyllysine (R02569, EC 2.3.1.12). Catalysed by pyruvate dehydrogenase E2 component (dihydrolipoyllysine-residue acetyltransferase): aceF (LC55x_0769).
Alternative to steps 1-3: Pyruvate => Acetyl-CoA. Pyruvate + CoA + NAD+ <=> Acetyl-CoA + CO2 + NADH + H+ (R00209, EC 1.2.1.104). Catalysed by pyruvate dehydrogenase E1 component: aceE; dihydrolipoyl dehydrogenase: lpdA (LC55x_0771), lpdA (LC55x_2871); pyruvate dehydrogenase E2 component (dihydrolipoyllysine-residue acetyltransferase): aceF.
4) Enzyme N6-(dihydrolipoyl)lysine <=> Enzyme N6-(lipoyl)lysine. Enzyme N6-(dihydrolipoyl)lysine + NAD+ <=> Enzyme N6-(lipoyl)lysine + NADH + H+ (R07618, EC 1.8.1.4). Catalysed by dihydrolipoyl dehydrogenase: lpdA.

Lipoic acid biosynthesis, plants and bacteria, octanoyl-ACP => dihydrolipoyl-E2/H (module M00881, complete in this genome):
1) Octanoyl-[acp] => [Lipoyl-carrier protein E2]-N6-octanoyl-L-lysine. Octanoyl-[acp] + Lipoyl-carrier protein E2 <=> [Lipoyl-carrier protein E2]-N6-octanoyl-L-lysine + Acyl-carrier protein (R12427, EC 2.3.1.181). Catalysed by lipoyl(octanoyl) transferase: lipB (LC55x_4630).
2) [Lipoyl-carrier protein E2]-N6-octanoyl-L-lysine => Enzyme N6-(dihydrolipoyl)lysine. [Lipoyl-carrier protein E2]-N6-octanoyl-L-lysine + [Fe-S] cluster scaffold protein carrying a [4Fe-4S]2+ cluster + 2 S-Adenosyl-L-methionine + 2 Reduced [2Fe-2S] ferredoxin + 8 H+ <=> Enzyme N6-(dihydrolipoyl)lysine + [Fe-S] cluster scaffold protein + 2 Hydrogen sulfide + 4 Fe2+ + 2 L-Methionine + 2 5'-Deoxyadenosine + 2 Oxidized [2Fe-2S] ferredoxin (R12423, EC 2.8.1.8). Catalysed by lipoyl synthase: lipA (LC55x_4629).
3) From the substrate of step 1: Octanoyl-[acp] => [Glycine cleavage system H]-N6-octanoyl-L-lysine. Octanoyl-[acp] + Glycine cleavage system H <=> [Glycine cleavage system H]-N6-octanoyl-L-lysine + Acyl-carrier protein (R12428, EC 2.3.1.181). Catalysed by lipoyl(octanoyl) transferase: lipB.
4) [Glycine cleavage system H]-N6-octanoyl-L-lysine => Dihydrolipoylprotein. [Glycine cleavage system H]-N6-octanoyl-L-lysine + [Fe-S] cluster scaffold protein carrying a [4Fe-4S]2+ cluster + 2 S-Adenosyl-L-methionine + 2 Reduced [2Fe-2S] ferredoxin + 8 H+ <=> Dihydrolipoylprotein + [Fe-S] cluster scaffold protein + 2 Hydrogen sulfide + 4 Fe2+ + 2 L-Methionine + 2 5'-Deoxyadenosine + 2 Oxidized [2Fe-2S] ferredoxin (R12424, EC 2.8.1.8). Catalysed by lipoyl synthase: lipA.

Glycine cleavage system (module M00621, complete in this genome):
1) Glycine + Lipoylprotein <=> [Protein]-S8-aminomethyldihydrolipoyllysine + CO2 (R03425, EC 1.4.4.2). Catalysed by glycine cleavage system P protein (glycine dehydrogenase): gcvP (LC55x_3614).
2) [Protein]-S8-aminomethyldihydrolipoyllysine + Tetrahydrofolate <=> Dihydrolipoylprotein + 5,10-Methylenetetrahydrofolate + Ammonia (R04125, EC 2.1.2.10). Catalysed by glycine cleavage system T protein (aminomethyltransferase): gcvT (LC55x_1190).
3) Dihydrolipoylprotein <=> Lipoylprotein. Dihydrolipoylprotein + NAD+ <=> Lipoylprotein + NADH + H+ (R03815, EC 1.8.1.4). Catalysed by dihydrolipoyl dehydrogenase: lpdA.
4) From the substrate of step 2: Glycine + Tetrahydrofolate => Ammonia + 5,10-Methylenetetrahydrofolate. Glycine + Tetrahydrofolate + NAD+ <=> 5,10-Methylenetetrahydrofolate + Ammonia + CO2 + NADH + H+ (R01221, EC 1.4.1.27). Catalysed by glycine cleavage system P protein (glycine dehydrogenase): gcvP; dihydrolipoyl dehydrogenase: lpdA; glycine cleavage system T protein (aminomethyltransferase): gcvT; glycine cleavage system H protein: gcvH (LC55x_1193).

Further reactions:
Links Enzyme N6-(dihydrolipoyl)lysine + 2-Methylpropanoyl-CoA and [Dihydrolipoyllysine-residue (2-methylpropanoyl)transferase] S-(2-methylpropanoyl)dihydrolipoyllysine. 2-Methylpropanoyl-CoA + Enzyme N6-(dihydrolipoyl)lysine <=> CoA + [Dihydrolipoyllysine-residue (2-methylpropanoyl)transferase] S-(2-methylpropanoyl)dihydrolipoyllysine (R02662, EC 2.3.1.168). Catalysed by 2-oxoisovalerate dehydrogenase E2 component (dihydrolipoyl transacylase): LC55x_4447.
Links Enzyme N6-(dihydrolipoyl)lysine + (S)-2-Methylbutanoyl-CoA and [Dihydrolipoyllysine-residue (2-methylpropanoyl)transferase] S-(2-methylbutanoyl)dihydrolipoyllysine. (S)-2-Methylbutanoyl-CoA + Enzyme N6-(dihydrolipoyl)lysine <=> CoA + [Dihydrolipoyllysine-residue (2-methylpropanoyl)transferase] S-(2-methylbutanoyl)dihydrolipoyllysine (R03174, EC 2.3.1.168). Catalysed by 2-oxoisovalerate dehydrogenase E2 component (dihydrolipoyl transacylase): LC55x_4447.
Links Enzyme N6-(dihydrolipoyl)lysine + 3-Methylbutanoyl-CoA and [Dihydrolipoyllysine-residue (2-methylpropanoyl)transferase] S-(3-methylbutanoyl)dihydrolipoyllysine. 3-Methylbutanoyl-CoA + Enzyme N6-(dihydrolipoyl)lysine <=> CoA + [Dihydrolipoyllysine-residue (2-methylpropanoyl)transferase] S-(3-methylbutanoyl)dihydrolipoyllysine (R04097, EC 2.3.1.168). Catalysed by 2-oxoisovalerate dehydrogenase E2 component (dihydrolipoyl transacylase): LC55x_4447.
2-Oxoglutarate + Thiamin diphosphate => 3-Carboxy-1-hydroxypropyl-ThPP. 2-Oxoglutarate + Thiamin diphosphate <=> 3-Carboxy-1-hydroxypropyl-ThPP + CO2 (R00621, EC 1.2.4.2). Catalysed by 2-oxoglutarate dehydrogenase E1 component: sucA (LC55x_2869).
3-Carboxy-1-hydroxypropyl-ThPP + Enzyme N6-(lipoyl)lysine <=> [Dihydrolipoyllysine-residue succinyltransferase] S-succinyldihydrolipoyllysine + Thiamin diphosphate (R03316, EC 1.2.4.2). Catalysed by 2-oxoglutarate dehydrogenase E1 component: sucA.
Links Thiamin diphosphate + 3-Methyl-2-oxobutanoic acid and 2-Methyl-1-hydroxypropyl-ThPP. 3-Methyl-2-oxobutanoic acid + Thiamin diphosphate <=> 2-Methyl-1-hydroxypropyl-ThPP + CO2 (R07599, EC 1.2.4.4). Catalysed by 2-oxoisovalerate dehydrogenase E1 component subunit alpha: pdhA (LC55x_4444); 2-oxoisovalerate dehydrogenase E1 component subunit beta: LC55x_4445; 2-oxoisovalerate dehydrogenase E1 component: LC55x_2167.
Links 2-Methyl-1-hydroxypropyl-ThPP + Enzyme N6-(lipoyl)lysine and Thiamin diphosphate + [Dihydrolipoyllysine-residue (2-methylpropanoyl)transferase] S-(2-methylpropanoyl)dihydrolipoyllysine. 2-Methyl-1-hydroxypropyl-ThPP + Enzyme N6-(lipoyl)lysine <=> [Dihydrolipoyllysine-residue (2-methylpropanoyl)transferase] S-(2-methylpropanoyl)dihydrolipoyllysine + Thiamin diphosphate (R07600, EC 1.2.4.4). Catalysed by 2-oxoisovalerate dehydrogenase E1 component subunit alpha: pdhA; 2-oxoisovalerate dehydrogenase E1 component subunit beta: LC55x_4445; 2-oxoisovalerate dehydrogenase E1 component: LC55x_2167.
Links Thiamin diphosphate + 4-Methyl-2-oxopentanoate and 3-Methyl-1-hydroxybutyl-ThPP. 4-Methyl-2-oxopentanoate + Thiamin diphosphate <=> 3-Methyl-1-hydroxybutyl-ThPP + CO2 (R07601, EC 1.2.4.4). Catalysed by 2-oxoisovalerate dehydrogenase E1 component subunit alpha: pdhA; 2-oxoisovalerate dehydrogenase E1 component subunit beta: LC55x_4445; 2-oxoisovalerate dehydrogenase E1 component: LC55x_2167.
Links 3-Methyl-1-hydroxybutyl-ThPP + Enzyme N6-(lipoyl)lysine and Thiamin diphosphate + [Dihydrolipoyllysine-residue (2-methylpropanoyl)transferase] S-(3-methylbutanoyl)dihydrolipoyllysine. 3-Methyl-1-hydroxybutyl-ThPP + Enzyme N6-(lipoyl)lysine <=> [Dihydrolipoyllysine-residue (2-methylpropanoyl)transferase] S-(3-methylbutanoyl)dihydrolipoyllysine + Thiamin diphosphate (R07602, EC 1.2.4.4). Catalysed by 2-oxoisovalerate dehydrogenase E1 component subunit alpha: pdhA; 2-oxoisovalerate dehydrogenase E1 component subunit beta: LC55x_4445; 2-oxoisovalerate dehydrogenase E1 component: LC55x_2167.
Links Thiamin diphosphate + (S)-3-Methyl-2-oxopentanoic acid and 2-Methyl-1-hydroxybutyl-ThPP. (S)-3-Methyl-2-oxopentanoic acid + Thiamin diphosphate <=> 2-Methyl-1-hydroxybutyl-ThPP + CO2 (R07603, EC 1.2.4.4). Catalysed by 2-oxoisovalerate dehydrogenase E1 component subunit alpha: pdhA; 2-oxoisovalerate dehydrogenase E1 component subunit beta: LC55x_4445; 2-oxoisovalerate dehydrogenase E1 component: LC55x_2167.
Links 2-Methyl-1-hydroxybutyl-ThPP + Enzyme N6-(lipoyl)lysine and Thiamin diphosphate + [Dihydrolipoyllysine-residue (2-methylpropanoyl)transferase] S-(2-methylbutanoyl)dihydrolipoyllysine. 2-Methyl-1-hydroxybutyl-ThPP + Enzyme N6-(lipoyl)lysine <=> [Dihydrolipoyllysine-residue (2-methylpropanoyl)transferase] S-(2-methylbutanoyl)dihydrolipoyllysine + Thiamin diphosphate (R07604, EC 1.2.4.4). Catalysed by 2-oxoisovalerate dehydrogenase E1 component subunit alpha: pdhA; 2-oxoisovalerate dehydrogenase E1 component subunit beta: LC55x_4445; 2-oxoisovalerate dehydrogenase E1 component: LC55x_2167.
[Dihydrolipoyllysine-residue succinyltransferase] S-glutaryldihydrolipoyllysine => Enzyme N6-(dihydrolipoyl)lysine + Glutaryl-CoA. Glutaryl-CoA + Enzyme N6-(dihydrolipoyl)lysine <=> CoA + [Dihydrolipoyllysine-residue succinyltransferase] S-glutaryldihydrolipoyllysine (R02571, EC 2.3.1.61). Catalysed by 2-oxoglutarate dehydrogenase E2 component (dihydrolipoamide succinyltransferase): sucB (LC55x_2870).
[Dihydrolipoyllysine-residue succinyltransferase] S-succinyldihydrolipoyllysine => Succinyl-CoA + Enzyme N6-(dihydrolipoyl)lysine. Succinyl-CoA + Enzyme N6-(dihydrolipoyl)lysine <=> CoA + [Dihydrolipoyllysine-residue succinyltransferase] S-succinyldihydrolipoyllysine (R02570, EC 2.3.1.61). Catalysed by 2-oxoglutarate dehydrogenase E2 component (dihydrolipoamide succinyltransferase): sucB.

Compounds on the reference map, across all species:
CO2; Ammonia; Pyruvate; Acetyl-CoA; 2-Oxoglutarate; Glycine; Thiamin diphosphate; Succinyl-CoA; Tetrahydrofolate; 3-Methyl-2-oxobutanoic acid; 5,10-Methylenetetrahydrofolate; 4-Methyl-2-oxopentanoate; 2-Oxoadipate; Glutaryl-CoA; 2-Methylpropanoyl-CoA; (S)-3-Methyl-2-oxopentanoic acid; [Protein]-S8-aminomethyldihydrolipoyllysine; Octanoyl-CoA; Lipoylprotein; Dihydrolipoate; 3-Methylbutanoyl-CoA; Dihydrolipoylprotein; 2-(alpha-Hydroxyethyl)thiamine diphosphate; 3-Carboxy-1-hydroxypropyl-ThPP; Octanoyl-[acp]; [Dihydrolipoyllysine-residue succinyltransferase] S-glutaryldihydrolipoyllysine; Octanoic acid; Enzyme N6-(lipoyl)lysine; Enzyme N6-(dihydrolipoyl)lysine; 3-Methyl-1-hydroxybutyl-ThPP; [Dihydrolipoyllysine-residue (2-methylpropanoyl)transferase] S-(3-methylbutanoyl)dihydrolipoyllysine; 2-Methyl-1-hydroxypropyl-ThPP; [Dihydrolipoyllysine-residue (2-methylpropanoyl)transferase] S-(2-methylpropanoyl)dihydrolipoyllysine; 2-Methyl-1-hydroxybutyl-ThPP; [Dihydrolipoyllysine-residue (2-methylpropanoyl)transferase] S-(2-methylbutanoyl)dihydrolipoyllysine; (S)-2-Methylbutanoyl-CoA; Lipoyl-AMP; (R)-Lipoate; [Dihydrolipoyllysine-residue succinyltransferase] S-succinyldihydrolipoyllysine; [Dihydrolipoyllysine-residue acetyltransferase] S-acetyldihydrolipoyllysine; [Glycine cleavage system H]-N6-octanoyl-L-lysine; [Lipoyl-carrier protein E2]-N6-octanoyl-L-lysine; Dihydrolipoyl-AMP; 4-Carboxy-1-hydroxybutyryl-ThPP

Modules complete in this genome:
Glycine cleavage system (M00621)
Pyruvate oxidation, pyruvate => acetyl-CoA (M00307)
Lipoic acid biosynthesis, plants and bacteria, octanoyl-ACP => dihydrolipoyl-E2/H (M00881)

Related pathways:
Citrate cycle (TCA cycle); Fatty acid biosynthesis; Glycine, serine and threonine metabolism; Valine, leucine and isoleucine degradation; Lysine degradation; Pyruvate metabolism
